# Histidine metabolism - Bubalus bubalis (water buffalo)
KEGG pathway bbub00340
Organism: Bubalus bubalis (water buffalo) (Eukaryotes > Animals > Mammals > Artiodactyla)
Derived from the reference map by orthology, which does not show that the pathway is active here.
Class: Metabolism > Amino acid metabolism

Histidine degradation, histidine => N-formiminoglutamate => glutamate (module M00045, complete in this genome)
1) L-Histidine => Urocanate. L-Histidine <=> Urocanate + Ammonia (R01168, EC 4.3.1.3). Catalysed by histidine ammonia-lyase: HAL (102395382).
2) Urocanate => 4-Imidazolone-5-propanoate. 4-Imidazolone-5-propanoate <=> Urocanate + H2O (R02914, EC 4.2.1.49). Catalysed by urocanate hydratase: UROC1 (102411271).
3) 4-Imidazolone-5-propanoate => N-Formimino-L-glutamate. 4-Imidazolone-5-propanoate + H2O <=> N-Formimino-L-glutamate (R02288, EC 3.5.2.7). Catalysed by imidazolonepropionase: AMDHD1 (102390608).
4) N-Formimino-L-glutamate => N-Formyl-L-glutamate. Reaction R02286. No gene is listed for this step.
5) N-Formyl-L-glutamate => L-Glutamate. Reaction R00525. No gene is listed for this step.
  Alternative to steps 4-5: N-Formimino-L-glutamate <=> L-Glutamate. 5-Formiminotetrahydrofolate + L-Glutamate <=> Tetrahydrofolate + N-Formimino-L-glutamate (R02287, EC 2.1.2.5). Catalysed by glutamate formiminotransferase / formiminotetrahydrofolate cyclodeaminase: FTCD (102396923).

Further reactions
  N(pi)-Methyl-L-histidine => beta-Alanyl-N(pi)-methyl-L-histidine. ATP + N(pi)-Methyl-L-histidine + beta-Alanine <=> ADP + Orthophosphate + beta-Alanyl-N(pi)-methyl-L-histidine (R03286, EC 6.3.2.11). Catalysed by carnosine synthase: CARNS1 (102414079).
  beta-Alanyl-N(pi)-methyl-L-histidine => N(pi)-Methyl-L-histidine. beta-Alanyl-N(pi)-methyl-L-histidine + H2O <=> beta-Alanine + N(pi)-Methyl-L-histidine (R03288, EC 3.4.13.20). Catalysed by beta-Ala-His dipeptidase: CNDP1 (102402300).
  Imidazole-4-acetaldehyde => Imidazole-4-acetate. Imidazole-4-acetaldehyde + NAD+ + H2O <=> Imidazole-4-acetate + NADH + H+ (R04065, EC 1.2.1.3). Catalysed by aldehyde dehydrogenase (NAD+): ALDH3A2 (102400160), ALDH1B1 (102408222), ALDH2 (102400085), ALDH16A1 (102403130); aldehyde dehydrogenase family 9 member A1: ALDH9A1 (102402462); aldehyde dehydrogenase family 7 member A1: ALDH7A1 (102391870).
  N-Formyl-L-aspartate => L-Aspartate. N-Formyl-L-aspartate + H2O <=> Formate + L-Aspartate (R00526, EC 3.5.1.15). Catalysed by aspartoacylase: ASPA (102404518).
  L-Histidine => Carnosine. ATP + L-Histidine + beta-Alanine <=> ADP + Orthophosphate + Carnosine (R01164, EC 6.3.2.11). Catalysed by carnosine synthase: CARNS1.
  Carnosine => L-Histidine. Carnosine + H2O <=> beta-Alanine + L-Histidine (R01166, EC 3.4.13.18, 3.4.13.20). Catalysed by beta-Ala-His dipeptidase: CNDP1; cytosolic nonspecific dipeptidase: CNDP2 (102400679).
  L-Histidine => Histamine. L-Histidine <=> Histamine + CO2 (R01167, EC 4.1.1.22). Catalysed by histidine decarboxylase: HDC (102400426).
  Histamine => Imidazole-4-acetaldehyde. Histamine + Oxygen + H2O <=> Imidazole-4-acetaldehyde + Ammonia + Hydrogen peroxide (R02150, EC 1.4.3.22). Catalysed by diamine oxidase: AOC1 (102401037).
  Histamine => N-Methylhistamine. S-Adenosyl-L-methionine + Histamine <=> S-Adenosyl-L-homocysteine + N-Methylhistamine (R02155, EC 2.1.1.8). Catalysed by histamine N-methyltransferase: HNMT (102395473).
  N-Methylhistamine => Methylimidazole acetaldehyde. N-Methylhistamine + H2O + Oxygen <=> Methylimidazole acetaldehyde + Ammonia + Hydrogen peroxide (R04674, EC 1.4.3.22, 1.4.3.4). Catalysed by monoamine oxidase: MAOA (102404714), MAOB (102405347); diamine oxidase: AOC1.
  Methylimidazole acetaldehyde => Methylimidazoleacetic acid. Methylimidazole acetaldehyde + NAD+ + H2O <=> Methylimidazoleacetic acid + NADH + H+ (R04996, EC 1.2.1.5). Catalysed by aldehyde dehydrogenase (NAD(P)+): 102395921, ALDH3B1 (102396234), ALDH3A1 (102398004).
  Carnosine => beta-Alanyl-N(pi)-methyl-L-histidine. S-Adenosyl-L-methionine + Carnosine <=> S-Adenosyl-L-homocysteine + beta-Alanyl-N(pi)-methyl-L-histidine (R02144, EC 2.1.1.22). Catalysed by carnosine N-methyltransferase: CARNMT1 (102410158).

Compounds on the reference map, across all species
L-Glutamate; 2-Oxoglutarate; L-Aspartate; 5-Phospho-alpha-D-ribose 1-diphosphate; L-Histidine; Carnosine; Histamine; N-Formimino-L-glutamate; Urocanate; L-Histidinol; N-Formyl-L-aspartate; N-Formyl-L-glutamate; L-Histidinol phosphate; N(pi)-Methyl-L-histidine; beta-Alanyl-N(pi)-methyl-L-histidine; 3-(Imidazol-4-yl)-2-oxopropyl phosphate; L-Histidinal; 1-(5-Phospho-D-ribosyl)-ATP; Phosphoribosyl-AMP; Imidazole-4-acetate; Imidazol-5-yl-pyruvate; N-Formimino-L-aspartate; 4-Imidazolone-5-propanoate; 1-(5-Phosphoribosyl)imidazole-4-acetate; D-erythro-1-(Imidazol-4-yl)glycerol 3-phosphate; 1-(5'-Phosphoribosyl)-5-amino-4-imidazolecarboxamide; 5-(5-Phospho-D-ribosylaminoformimino)-1-(5-phosphoribosyl)-imidazole-4-carboxamide; N-(5'-Phospho-D-1'-ribulosylformimino)-5-amino-1-(5''-phospho-D-ribosyl)-4-imidazolecarboxamide; N-Methylhistamine; Imidazole-4-acetaldehyde; (1-Ribosylimidazole)-4-acetate; 4-Imidazolone-5-acetate; 4-(beta-Acetylaminoethyl)imidazole; Hydantoin-5-propionate; Imidazole lactate; Ergothioneine; Thiourocanic acid; 4-Oxoglutaramate; Hercynine; Methylimidazole acetaldehyde; Methylimidazoleacetic acid; N-Carbamyl-L-glutamate; Isoglutamine; Formylisoglutamine; Dihydrourocanate; S-(Hercyn-2-yl)-L-cysteine S-oxide; gamma-L-Glutamyl-S-(hercyn-2-yl)-L-cysteine S-oxide

Modules complete in this genome
  Histidine degradation, histidine => N-formiminoglutamate => glutamate (M00045)

Related pathways
  Pentose phosphate pathway; Purine metabolism; Alanine, aspartate and glutamate metabolism
